Polypeptide chain elongation in Idiomarina ramblicola

Class: Protein biosynthesis. Proteins placed by automatic annotation (unreviewed entries).

Other members. Genes: efp (CWI78_11395, A0A432YUV1)
